One subsystem of Gut microbiome atlas model msp_0057, a genome-scale metabolic model of Roseburia sp. CAG:45 & sp. 2789STDY5608886 (metagenomic species pangenome msp_0057): 13 reactions.
The model file names no subsystems; reactions are grouped by the subsystem or pathway that their identifiers have in BiGG, VMH, KEGG or MetaCyc, so a group may be only a fragment of its pathway.

1. D-Ribose 1,5-phosphomutase, EC 5.4.2.2, 5.4.2.7
   Ribose 1-phosphate ⇌ ribose-5-phosphate  (cytosol)

2. ATP:D-ribose-5-phosphate pyrophosphotransferase, EC 2.7.6.1
   ATP + ribose-5-phosphate → AMP + PRPP  (cytosol)

3. D-Ribose-5-phosphate ketol-isomerase, EC 5.3.1.6
   ribose-5-phosphate ⇌ D-Ribulose5-phosphate  (cytosol)

4. D-Ribulose-5-phosphate 3-epimerase, EC 5.1.3.1
   D-Ribulose5-phosphate ⇌ D-Xylulose5-phosphate  (cytosol)

5. D-Glucono-1,5-lactone lactonohydrolase, EC 3.1.1.17
   H2O + Gluconolactone → H+ + GLCN  (cytosol)

6. ATP:D-Gluconate 6-phosphotransferase, EC 2.7.1.12
   ATP + GLCN → ADP + 6-Phospho-D-gluconate  (cytosol)

7. D-gluconate:NADP+ oxidoreductase, EC 1.1.1.215
   NADPH + H+ + 2-Dehydro-D-gluconate → NADP + GLCN  (cytosol)

8. beta-D-Glucose-6-phosphate:NADP+ 1-oxoreductase, EC 1.1.1.49
   NADP + beta-D-Glucose 6-phosphate ⇌ NADPH + H+ + 6-phospho-D-glucono-1-5-lactone  (cytosol)

9. 6-Phospho-D-glucono-1,5-lactone lactonohydrolase, EC 3.1.1.31
   H2O + 6-phospho-D-glucono-1-5-lactone → H+ + 6-Phospho-D-gluconate  (cytosol)

10. 2-Deoxy-D-ribose 1-phosphate 1,5-phosphomutase, EC 5.4.2.7
   deoxyribose-1-phosphate ⇌ deoxyribose-5-phosphate  (cytosol)

11. 2-Deoxy-D-ribose-5-phosphate acetaldehyde-lyase, EC 4.1.2.4
   deoxyribose-5-phosphate ⇌ Acetaldehyde + Glyceraldehyde3-phosphate  (cytosol)

12. Sedoheptulose-7-phosphate:D-glyceraldehyde-3-phosphate, EC 2.2.1.1
   Glyceraldehyde3-phosphate + Sedoheptulose7-phosphate → ribose-5-phosphate + D-Xylulose5-phosphate  (cytosol)

13. glycerate kinase, EC 2.7.1.31
   ATP + Glycerate → ADP + 2-Phospho-D-glycerate  (cytosol)

Subsystem: Pentose phosphate pathway